A KEGG organism pathway
Organism: Sphingopyxis terrae subsp. terrae (Prokaryotes > Bacteria > Alphaproteobacteria > Sphingopyxis)
Derived from the reference map by orthology, which does not show that the pathway is active here.

## Reactions
* 3-[(3aS,4S,5R,7aS)-5-Hydroxy-7a-methyl-1-oxooctahydro-1H-inden-4-yl]-3-oxopropanoyl-CoA => Acetyl-CoA + (3aS,4S,5R,7aS)-5-Hydroxy-7a-methyl-1-oxooctahydro-1H-indene-4-carboxyl-CoA. 3-[(3aS,4S,5R,7aS)-5-Hydroxy-7a-methyl-1-oxooctahydro-1H-inden-4-yl]-3-oxopropanoyl-CoA + CoA <=> (3aS,4S,5R,7aS)-5-Hydroxy-7a-methyl-1-oxooctahydro-1H-indene-4-carboxyl-CoA + Acetyl-CoA (R13479, EC 2.3.1.16). Catalysed by acetyl-CoA acyltransferase: AOA14_03410, AOA14_09035.
* 9-Carboxy-6-methyl-3,7-dioxononanoyl-CoA => Acetyl-CoA + 7-Carboxy-4-methyl-5-oxoheptanoyl-CoA. 9-Carboxy-6-methyl-3,7-dioxononanoyl-CoA + CoA <=> 7-Carboxy-4-methyl-5-oxoheptanoyl-CoA + Acetyl-CoA (R13483, EC 2.3.1.16). Catalysed by acetyl-CoA acyltransferase: AOA14_03410, AOA14_09035.
* Delta4-Dafachronic acid => (25S)-3-Oxocholest-4-en-26-oyl-CoA. ATP + Delta4-Dafachronic acid + CoA <=> AMP + Diphosphate + (25S)-3-Oxocholest-4-en-26-oyl-CoA (R10770, EC 6.2.1.42). Catalysed by 3-oxocholest-4-en-26-oate---CoA ligase: AOA14_00610.
* (25R)-3-Oxocholest-4-en-26-oate => (25R)-3-Oxocholest-4-en-26-oyl-CoA. (25R)-3-Oxocholest-4-en-26-oate + ATP + CoA <=> (25R)-3-Oxocholest-4-en-26-oyl-CoA + AMP + Diphosphate (R13461, EC 6.2.1.42). Catalysed by 3-oxocholest-4-en-26-oate---CoA ligase: AOA14_00610.
* (25R)-3-Oxocholest-4-en-26-oyl-CoA <=> (25S)-3-Oxocholest-4-en-26-oyl-CoA (R13462, EC 5.1.99.4). Catalysed by alpha-methylacyl-CoA racemase: AOA14_07195, AOA14_14805.
* 3,24-Dioxocholest-4-en-26-oyl-CoA => Propanoyl-CoA + 3-Oxochol-4-en-24-oyl-CoA. 3,24-Dioxocholest-4-en-26-oyl-CoA + CoA <=> 3-Oxochol-4-en-24-oyl-CoA + Propanoyl-CoA (R13467, EC 2.3.1.16). Catalysed by acetyl-CoA acyltransferase: AOA14_03410, AOA14_09035.
* 3,22-Dioxochol-4-en-24-oyl-CoA => Acetyl-CoA + 3-Oxopregnene-20-carboxyl-CoA. 3,22-Dioxochol-4-en-24-oyl-CoA + CoA <=> 3-Oxopregnene-20-carboxyl-CoA + Acetyl-CoA (R13471, EC 2.3.1.16). Catalysed by acetyl-CoA acyltransferase: AOA14_03410, AOA14_09035.

The pathway described above: Steroid degradation - Sphingopyxis terrae subsp. terrae
KEGG pathway ster00984
Class: Metabolism > Xenobiotics biodegradation and metabolism
